# Polynucleobacter yangtzensis KF032

Carbohydrate-active enzymes of this genome, by CAZy family (locus or protein name [GenBank protein]).
Taxonomy ID: 1743159
Lineage: cellular organisms; Bacteria; Pseudomonadati; Pseudomonadota; Betaproteobacteria; Burkholderiales; Burkholderiaceae; Polynucleobacter
Glycoside Hydrolases (GH) in 7 proteins; GlycosylTransferases (GT) in 28 proteins; Carbohydrate Esterases (CE) in 1 proteins; Carbohydrate-Binding Modules (CBM) in 2 proteins

GH3
  PKF032_04220 (NagZ) [BDT78534.1]
GH23
  PKF032_03720 [BDT78484.1]
  PKF032_18190 [BDT79931.1]
GH23+CBM50
  PKF032_09710 [BDT79083.1]
GH33
  PKF032_11520 [BDT79264.1]
GH102
  PKF032_01490 (fragment) [BDT78261.1]
GH103
  PKF032_13710 [BDT79483.1]
GT2
  PKF032_12650 [BDT79377.1]
  PKF032_12640 [BDT79376.1]
  PKF032_03410 [BDT78453.1]
  PKF032_03190 (RfaG) [BDT78431.1]
  PKF032_02560 [BDT78368.1]
  PKF032_04420 [BDT78554.1]
GT4
  PKF032_14940 [BDT79606.1]
  PKF032_03210 [BDT78433.1]
  PKF032_03220 [BDT78434.1]
GT9
  PKF032_05390 [BDT78651.1]
  PKF032_16290 (WaaF) [BDT79741.1]
  PKF032_02640 (Waac1) [BDT78376.1]
  PKF032_12660 [BDT79378.1]
GT19
  PKF032_05140 (LpxB) [BDT78626.1]
GT28
  PKF032_01660 (MurG) [BDT78278.1]
GT30
  PKF032_16040 (WaaA) [BDT79716.1]
GT41
  PKF032_10460 (HmwC) [BDT79158.1]
  PKF032_01280 [BDT78240.1]
  PKF032_01210 [BDT78233.1]
GT51
  PKF032_02200 (MtgA) [BDT78332.1]
  PKF032_00880 [BDT78200.1]
GT83
  PKF032_04440 [BDT78556.1]
GT104
  PKF032_04240 [BDT78536.1]
GT119
  PKF032_18460 (MrdB) [BDT79958.1]
  PKF032_01650 (FtsW) [BDT78277.1]
GTnc
  PKF032_02580 [BDT78370.1]
  PKF032_02540 [BDT78366.1]
  PKF032_11530 [BDT79265.1]
CE11
  PKF032_01730 (LpxC) [BDT78285.1]
CBM50
  PKF032_06640 [BDT78776.1]